2292441.3 (emmamglass/ProbioticsAndWomensHealth): Nitrogen metabolism
Organism: Paratractidigestivibacter faecalis
3 reactions and 6 genes.
The model file names no subsystems; reactions are grouped by the subsystem or pathway that their identifiers have in BiGG, VMH, KEGG or MetaCyc, so a group may be only a fragment of its pathway.
Gene identifiers with a prefix, such as pcat:Pcatena_09760, appear to be sequence matches in KEGG and can belong to other species.

1. ATP:carbamate phosphotransferase, EC 2.7.2.2
   Carbamate + ATP ⇌ ADP + Carbamoylphosphate  (cytosol)
   Genes: haxi:HAALTHF_04080n or pcat:Pcatena_09760 or olo:ADJ70_00365 or olo:ADJ70_00370 or ctc:CTC_01706

2. reduced ferredoxin:dinitrogen oxidoreductase (ATP-hydrolysing), EC 1.18.6.1
   N2 + 16 H2O + 16 ATP + 8 Reducedferredoxin ⇌ 16 ADP + 16 Phosphate + 2 NH3 + 6 H+ + 8 Oxidizedferredoxin + H2  (cytosol)
   Genes: rbh:B4966_06745

3. Ammonia:ferredoxin oxidoreductase, EC 1.7.7.1
   2 H2O + NH3 + 6 Oxidizedferredoxin ⇌ Nitrite + 7 H+ + 6 Reducedferredoxin  (cytosol)

Genes: haxi:HAALTHF_04080n, pcat:Pcatena_09760, olo:ADJ70_00365, olo:ADJ70_00370, ctc:CTC_01706, rbh:B4966_06745